Organism: Clostridium amylolyticum. Proteins placed by automatic annotation (unreviewed entries).

Member: D-alanine--D-alanine ligase (EC 6.3.2.4). Genes: ddl (SAMN05444401_3063, A0A1M6JE53)
  2 D-alanine + ATP = D-alanyl-D-alanine + ADP + phosphate + H(+) [RHEA:11224]
Member: UDP-N-acetylmuramate dehydrogenase (EC 1.3.1.98). Genes: murB (SAMN05444401_2333, A0A1M6H1K4)
  UDP-N-acetyl-alpha-D-muramate + NADP(+) = UDP-N-acetyl-3-O-(1-carboxyvinyl)-alpha-D-glucosamine + NADPH + H(+) [RHEA:12248]
Member: glutamate racemase (EC 5.1.1.3). Genes: murI (SAMN05444401_1645, A0A1M6EPJ1)
  L-glutamate = D-glutamate [RHEA:12813]
Member: UDP-N-acetylmuramoyl-L-alanine--D-glutamate ligase (EC 6.3.2.9). Genes: murD (SAMN05444401_3601, A0A1M6LDU7)
  UDP-N-acetyl-alpha-D-muramoyl-L-alanine + D-glutamate + ATP = UDP-N-acetyl-alpha-D-muramoyl-L-alanyl-D-glutamate + ADP + phosphate + H(+) [RHEA:16429]
Member: UDP-N-acetylglucosamine 1-carboxyvinyltransferase (EC 2.5.1.7). Genes: murA (SAMN05444401_0679, A0A1M6BA48), murA (SAMN05444401_1999, A0A1M6FM86)
  phosphoenolpyruvate + UDP-N-acetyl-alpha-D-glucosamine = UDP-N-acetyl-3-O-(1-carboxyvinyl)-alpha-D-glucosamine + phosphate [RHEA:18681]
Member: UDP-N-acetylmuramate--L-alanine ligase (EC 6.3.2.8). Genes: murC (SAMN05444401_3666, A0A1M6LJC7)
  UDP-N-acetyl-alpha-D-muramate + L-alanine + ATP = UDP-N-acetyl-alpha-D-muramoyl-L-alanine + ADP + phosphate + H(+) [RHEA:23372]
Member: UDP-N-acetylmuramoyl-L-alanyl-D-glutamate--2,6-diaminopimelate ligase (EC 6.3.2.13). Genes: murE (SAMN05444401_3690, A0A1M6LLG5)
  UDP-N-acetyl-alpha-D-muramoyl-L-alanyl-D-glutamate + meso-2,6-diaminopimelate + ATP = UDP-N-acetyl-alpha-D-muramoyl-L-alanyl-gamma-D-glutamyl-meso-2,6-diaminopimelate + ADP + phosphate + H(+) [RHEA:23676]
Member: peptidoglycan glycosyltransferase (EC 2.4.99.28). Genes: SAMN05444401_1236 (A0A1M6CU65)
  [GlcNAc-(1->4)-Mur2Ac(oyl-L-Ala-gamma-D-Glu-L-Lys-D-Ala-D-Ala)](n)-di-trans,octa-cis-undecaprenyl diphosphate + beta-D-GlcNAc-(1->4)-Mur2Ac(oyl-L-Ala-gamma-D-Glu-L-Lys-D-Ala-D-Ala)-di-trans,octa-cis-undecaprenyl diphosphate = [GlcNAc-(1->4)-Mur2Ac(oyl-L-Ala-gamma-D-Glu-L-Lys-D-Ala-D-Ala)](n+1)-di-trans,octa-cis-undecaprenyl diphosphate + di-trans,octa-cis-undecaprenyl diphosphate + H(+) [RHEA:23708]
Member: UDP-N-acetylmuramoyl-tripeptide--D-alanyl-D-alanine ligase (EC 6.3.2.10). Genes: murF (SAMN05444401_3403, A0A1M6KL47)
  D-alanyl-D-alanine + UDP-N-acetyl-alpha-D-muramoyl-L-alanyl-gamma-D-glutamyl-meso-2,6-diaminopimelate + ATP = UDP-N-acetyl-alpha-D-muramoyl-L-alanyl-gamma-D-glutamyl-meso-2,6-diaminopimeloyl-D-alanyl-D-alanine + ADP + phosphate + H(+) [RHEA:28374]
Member: phospho-N-acetylmuramoyl-pentapeptide-transferase (EC 2.7.8.13). Genes: mraY (SAMN05444401_3402, A0A1M6KL11)
  UDP-N-acetyl-alpha-D-muramoyl-L-alanyl-gamma-D-glutamyl-meso-2,6-diaminopimeloyl-D-alanyl-D-alanine + di-trans,octa-cis-undecaprenyl phosphate = di-trans,octa-cis-undecaprenyl diphospho-N-acetyl-alpha-D-muramoyl-L-alanyl-D-glutamyl-meso-2,6-diaminopimeloyl-D-alanyl-D-alanine + UMP [RHEA:28386]
Member: undecaprenyldiphospho-muramoylpentapeptide beta-N-acetylglucosaminyltransferase (EC 2.4.1.227). Genes: murG (SAMN05444401_1060, A0A1M6CAL2)
  di-trans,octa-cis-undecaprenyl diphospho-N-acetyl-alpha-D-muramoyl-L-alanyl-D-glutamyl-meso-2,6-diaminopimeloyl-D-alanyl-D-alanine + UDP-N-acetyl-alpha-D-glucosamine = di-trans,octa-cis-undecaprenyl diphospho-[N-acetyl-alpha-D-glucosaminyl-(1->4)]-N-acetyl-alpha-D-muramoyl-L-alanyl-D-glutamyl-meso-2,6-diaminopimeloyl-D-alanyl-D-alanine + UDP + H(+) [RHEA:31227]
Member: lipid II isoglutaminyl synthase (glutamine-hydrolyzing) (EC 6.3.5.13); glutaminase (EC 3.5.1.2). Genes: gatD (SAMN05444401_3521, A0A1M6KWP6)
  beta-D-GlcNAc-(1->4)-Mur2Ac(oyl-L-Ala-gamma-D-Glu-L-Lys-D-Ala-D-Ala)-di-trans,octa-cis-undecaprenyl diphosphate + L-glutamine + ATP + H2O = beta-D-GlcNAc-(1->4)-Mur2Ac(oyl-L-Ala-D-isoglutaminyl-L-Lys-D-Ala-D-Ala)-di-trans,octa-cis-undecaprenyl diphosphate + L-glutamate + ADP + phosphate + H(+) [RHEA:57928]
  L-glutamine + H2O = L-glutamate + NH4(+) [RHEA:15889]
Other members. Genes: SAMN05444401_0761 (A0A1M6BGK5), SAMN05444401_2406 (A0A1M6H7M5), SAMN05444401_2424 (A0A1M6H8Z6), SAMN05444401_3345 (A0A1M6KFI6), SAMN05444401_3670 (A0A1M6LJY1), SAMN05444401_0260 (A0A1M6NP35), SAMN05444401_0426 (A0A1M6P5V3)

Pathway: peptidoglycan biosynthesis (cell wall biogenesis) in Clostridium amylolyticum.
